L-serine biosynthesis in Micromonospora pisi

Class: Amino-acid biosynthesis. Proteins placed by automatic annotation (unreviewed entries).

Sub-pathway: L-serine from 3-phospho-D-glycerate
Step 1 of 3: phosphoglycerate dehydrogenase (EC 1.1.1.95); 2-oxoglutarate reductase (EC 1.1.1.399). Genes: BDK92_5018 (A0A495JNK1), BDK92_6850 (A0A495JW79)
  (2R)-3-phosphoglycerate + NAD(+) = 3-phosphooxypyruvate + NADH + H(+) [RHEA:12641]
  (R)-2-hydroxyglutarate + NAD(+) = 2-oxoglutarate + NADH + H(+) [RHEA:49612]
Step 2 of 3: phosphoserine transaminase (EC 2.6.1.52). Genes: BDK92_4216 (A0A495JLK6)
  O-phospho-L-serine + 2-oxoglutarate = 3-phosphooxypyruvate + L-glutamate [RHEA:14329]
  4-(phosphooxy)-L-threonine + 2-oxoglutarate = (R)-3-hydroxy-2-oxo-4-phosphooxybutanoate + L-glutamate [RHEA:16573]
